Organism: Rubrivivax gelatinosus IL144. Proteins placed by automatic annotation (unreviewed entries).

Sub-pathway: menaquinol from 1,4-dihydroxy-2-naphthoate
Step 1 of 2: 1,4-dihydroxy-2-naphthoate polyprenyltransferase (EC 2.5.1.74). Genes: menA (RGE_33800, I0HUN2)
  an all-trans-polyprenyl diphosphate + 1,4-dihydroxy-2-naphthoate + H(+) = a 2-demethylmenaquinol + CO2 + diphosphate [RHEA:26478]
Step 2 of 2: demethylmenaquinone methyltransferase (EC 2.1.1.163); 2-methoxy-6-polyprenyl-1,4-benzoquinol methylase (EC 2.1.1.201). Genes: ubiE (RGE_10670, I0HN21)
  a 2-demethylmenaquinol + S-adenosyl-L-methionine = a menaquinol + S-adenosyl-L-homocysteine + H(+) [RHEA:42640]
  a 2-methoxy-6-(all-trans-polyprenyl)benzene-1,4-diol + S-adenosyl-L-methionine = a 5-methoxy-2-methyl-3-(all-trans-polyprenyl)benzene-1,4-diol + S-adenosyl-L-homocysteine + H(+) [RHEA:28286]

Not placed at a step:
Member: 2-succinyl-5-enolpyruvyl-6-hydroxy-3-cyclohexene-1-carboxylic-acid synthase (EC 2.2.1.9). Genes: menD (RGE_06720, I0HLY0)
  isochorismate + 2-oxoglutarate + H(+) = 5-enolpyruvoyl-6-hydroxy-2-succinyl-cyclohex-3-ene-1-carboxylate + CO2 [RHEA:25593]
Member: 1,4-dihydroxy-2-naphthoyl-CoA synthase (EC 4.1.3.36). Genes: menB (RGE_37240, I0HVM6)
  2-succinylbenzoyl-CoA + H(+) = 1,4-dihydroxy-2-naphthoyl-CoA + H2O [RHEA:26562]

Pathway: menaquinone biosynthesis (quinol/quinone metabolism) in Rubrivivax gelatinosus IL144.
